Lysine biosynthesis in Anaerocolumna jejuensis DSM 15929
Subsystem of EMBL GEMs Anaerocolumna jejuensis DSM 15929, a genome-scale metabolic model of Anaerocolumna jejuensis DSM 15929. It holds 3 reactions and 2 genes.
The model file names no subsystems; reactions are grouped by the subsystem or pathway that their identifiers have in BiGG, VMH, KEGG or MetaCyc, so a group may be only a fragment of its pathway.

reaction | equation | compartment | EC | gene rule | PMID
THPAT: L-2,3,4,5-tetrahydrodipicolinate N2-acetyltransferase | Acetyl-CoA + H2O + 2,3,4,5-Tetrahydrodipicolinate => CoA + N-Acetyl-L-2-amino-6-oxopimelate | cytosol | 2.3.1.89 | - | -
ADAPAT: E N-acetyl-L,L-diaminopimelate aminotransferase | L-Glutamate + N-Acetyl-L-2-amino-6-oxopimelate <=> 2-Oxoglutarate + N6-Acetyl-LL-2,6-diaminoheptanedioate | cytosol | 2.6.1.- | WP_073273692.1 | -
DAPDA: N-acetyl-L,L-diaminopimelate deacetylase | H2O + N6-Acetyl-LL-2,6-diaminoheptanedioate <=> LL-2,6-Diaminoheptanedioate + Acetate | cytosol | 3.5.1.47 | WP_073277054.1 | -

Genes: WP_073273692.1, WP_073277054.1